One subsystem of AGORA2 Aeromonas caviae FDAARGOS 72, a genome-scale metabolic model of Aeromonas caviae FDAARGOS 72, version 2.01: 7 reactions and 6 genes.

reaction | equation | compartment | EC | gene rule | PMID
N-acetyl-L,L-diaminopimelate deacetylase | H2O + N6-Acetyl-LL-2,6-diaminoheptanedioate <-> LL-2,6-Diaminoheptanedioate + Acetate | cytosol | 3.5.1.47 | Aeromonas_caviae_FDAARGOS_72__.RAST.CDS.3917 | -
diaminopimelate epimerase | LL-2,6-Diaminoheptanedioate <-> meso-2,6-Diaminoheptanedioate | cytosol | 5.1.1.7 | Aeromonas_caviae_FDAARGOS_72__.RAST.CDS.2290 | -
diaminopimelate decarboxylase | meso-2,6-Diaminoheptanedioate + H+ -> CO2 + L-lysine | cytosol | 4.1.1.20 | Aeromonas_caviae_FDAARGOS_72__.RAST.CDS.2291 | -
L-2-Amino-6-oxopimelate conversion to 2,3,4,5-Tetrahydrodipicolinate (spontaneous) | L-2-Amino-6-oxopimelate -> H2O + H+ + 2,3,4,5-Tetrahydrodipicolinate | cytosol | - | - | -
tetrahydrodipicolinate succinylase | H2O + Succinyl-CoA + 2,3,4,5-Tetrahydrodipicolinate -> CoA + N-Succinyl-2-L-amino-6-oxoheptanedioate | cytosol | 2.3.1.117 | Aeromonas_caviae_FDAARGOS_72__.RAST.CDS.1600 | -
succinyldiaminopimelate transaminase | 2-Oxoglutarate + N-Succinyl-LL-2,6-diaminoheptanedioate <-> L-glutamate + N-Succinyl-2-L-amino-6-oxoheptanedioate | cytosol | 2.6.1.17 | Aeromonas_caviae_FDAARGOS_72__.RAST.CDS.3789 | -
succinyl-diaminopimelate desuccinylase | H2O + N-Succinyl-LL-2,6-diaminoheptanedioate -> LL-2,6-Diaminoheptanedioate + Succinate | cytosol | 3.5.1.18 | Aeromonas_caviae_FDAARGOS_72__.RAST.CDS.3942 | -

Subsystem: Lysine metabolism